Calvin cycle in Brevundimonas lenta

Class: Carbohydrate biosynthesis. Proteins placed by automatic annotation (unreviewed entries).

Member: fructose-bisphosphate aldolase (EC 4.1.2.13). Genes: GGR12_002754 (A0A7W6JGV0)
  beta-D-fructose 1,6-bisphosphate = D-glyceraldehyde 3-phosphate + dihydroxyacetone phosphate [RHEA:14729]
